A KEGG organism pathway
Organism: Roseibium algicola (Prokaryotes > Bacteria > Alphaproteobacteria > Roseibium)
Projected from a reference pathway through KEGG orthologs, so not all of it need apply to this organism.

## Reactions
* UDP-N-acetyl-alpha-D-glucosamine => UDP-N-acetyl-3-(1-carboxyvinyl)-D-glucosamine. Phosphoenolpyruvate + UDP-N-acetyl-alpha-D-glucosamine <=> UDP-N-acetyl-3-(1-carboxyvinyl)-D-glucosamine + Orthophosphate (R00660, EC 2.5.1.7). Catalysed by UDP-N-acetylglucosamine 1-carboxyvinyltransferase: B0E33_04080.
* UDP-N-acetyl-3-(1-carboxyvinyl)-D-glucosamine => UDP-N-acetylmuramate. UDP-N-acetylmuramate + NAD+ <=> UDP-N-acetyl-3-(1-carboxyvinyl)-D-glucosamine + NADH + H+ (R03191, EC 1.3.1.98). Catalysed by UDP-N-acetylmuramate dehydrogenase: B0E33_21230.
* UDP-N-acetylmuramate => UDP-N-acetylmuramoyl-L-alanine. ATP + UDP-N-acetylmuramate + L-Alanine <=> ADP + Orthophosphate + UDP-N-acetylmuramoyl-L-alanine (R03193, EC 6.3.2.8). Catalysed by UDP-N-acetylmuramate--alanine ligase: B0E33_21225.
* UDP-N-acetylmuramoyl-L-alanine => UDP-N-acetylmuramoyl-L-alanyl-D-glutamate. ATP + UDP-N-acetylmuramoyl-L-alanine + D-Glutamate <=> ADP + Orthophosphate + UDP-N-acetylmuramoyl-L-alanyl-D-glutamate (R02783, EC 6.3.2.9). Catalysed by UDP-N-acetylmuramoylalanine--D-glutamate ligase: B0E33_21210.
* UDP-N-acetylmuramoyl-L-alanyl-gamma-D-glutamyl-L-lysine + D-Alanyl-D-alanine => UDPMurNAc(oyl-L-Ala-D-gamma-Glu-L-Lys-D-Ala-D-Ala). ATP + UDP-N-acetylmuramoyl-L-alanyl-gamma-D-glutamyl-L-lysine + D-Alanyl-D-alanine <=> ADP + Orthophosphate + UDPMurNAc(oyl-L-Ala-D-gamma-Glu-L-Lys-D-Ala-D-Ala) (R04573, EC 6.3.2.10). Catalysed by UDP-N-acetylmuramoyl-tripeptide--D-alanyl-D-alanine ligase: B0E33_21200.
* UDPMurNAc(oyl-L-Ala-D-gamma-Glu-L-Lys-D-Ala-D-Ala) + di-trans,poly-cis-Undecaprenyl phosphate => MurAc(oyl-L-Ala-D-gamma-Glu-L-Lys-D-Ala-D-Ala)-diphospho-undecaprenol. UDPMurNAc(oyl-L-Ala-D-gamma-Glu-L-Lys-D-Ala-D-Ala) + di-trans,poly-cis-Undecaprenyl phosphate <=> UMP + MurAc(oyl-L-Ala-D-gamma-Glu-L-Lys-D-Ala-D-Ala)-diphospho-undecaprenol (R05629, EC 2.7.8.13). Catalysed by phospho-N-acetylmuramoyl-pentapeptide-transferase: B0E33_21205.
* MurAc(oyl-L-Ala-D-gamma-Glu-L-Lys-D-Ala-D-Ala)-diphospho-undecaprenol => Undecaprenyl-diphospho-N-acetylmuramoyl-(N-acetylglucosamine)-L-alanyl-gamma-D-glutamyl-L-lysyl-D-alanyl-D-alanine. MurAc(oyl-L-Ala-D-gamma-Glu-L-Lys-D-Ala-D-Ala)-diphospho-undecaprenol + UDP-N-acetyl-alpha-D-glucosamine <=> Undecaprenyl-diphospho-N-acetylmuramoyl-(N-acetylglucosamine)-L-alanyl-gamma-D-glutamyl-L-lysyl-D-alanyl-D-alanine + UDP (R05662, EC 2.4.1.227). Catalysed by UDP-N-acetylglucosamine--N-acetylmuramyl-(pentapeptide) pyrophosphoryl-undecaprenol N-acetylglucosamine transferase: B0E33_21220.
* UDP-N-acetylmuramoyl-L-alanyl-D-glutamate => UDP-N-acetylmuramoyl-L-alanyl-gamma-D-glutamyl-meso-2,6-diaminopimelate. ATP + UDP-N-acetylmuramoyl-L-alanyl-D-glutamate + meso-2,6-Diaminoheptanedioate <=> ADP + Orthophosphate + UDP-N-acetylmuramoyl-L-alanyl-gamma-D-glutamyl-meso-2,6-diaminopimelate (R02788, EC 6.3.2.13). Catalysed by UDP-N-acetylmuramoyl-L-alanyl-D-glutamate--2,6-diaminopimelate ligase: B0E33_21195.
* UDP-N-acetylmuramoyl-L-alanyl-gamma-D-glutamyl-meso-2,6-diaminopimelate + D-Alanyl-D-alanine => UDP-N-acetylmuramoyl-L-alanyl-D-glutamyl-6-carboxy-L-lysyl-D-alanyl-D-alanine. ATP + UDP-N-acetylmuramoyl-L-alanyl-gamma-D-glutamyl-meso-2,6-diaminopimelate + D-Alanyl-D-alanine <=> ADP + Orthophosphate + UDP-N-acetylmuramoyl-L-alanyl-D-glutamyl-6-carboxy-L-lysyl-D-alanyl-D-alanine (R04617, EC 6.3.2.10). Catalysed by UDP-N-acetylmuramoyl-tripeptide--D-alanyl-D-alanine ligase: B0E33_21200.
* UDP-N-acetylmuramoyl-L-alanyl-D-glutamyl-6-carboxy-L-lysyl-D-alanyl-D-alanine + di-trans,poly-cis-Undecaprenyl phosphate => Undecaprenyl-diphospho-N-acetylmuramoyl-L-alanyl-D-glutamyl-meso-2,6-diaminopimeloyl-D-alanyl-D-alanine. UDP-N-acetylmuramoyl-L-alanyl-D-glutamyl-6-carboxy-L-lysyl-D-alanyl-D-alanine + di-trans,poly-cis-Undecaprenyl phosphate <=> UMP + Undecaprenyl-diphospho-N-acetylmuramoyl-L-alanyl-D-glutamyl-meso-2,6-diaminopimeloyl-D-alanyl-D-alanine (R05630, EC 2.7.8.13). Catalysed by phospho-N-acetylmuramoyl-pentapeptide-transferase: B0E33_21205.
* Undecaprenyl-diphospho-N-acetylmuramoyl-L-alanyl-D-glutamyl-meso-2,6-diaminopimeloyl-D-alanyl-D-alanine => Undecaprenyl-diphospho-N-acetylmuramoyl-(N-acetylglucosamine)-L-alanyl-D-glutamyl-meso-2,6-diaminopimeloyl-D-alanyl-D-alanine. Undecaprenyl-diphospho-N-acetylmuramoyl-L-alanyl-D-glutamyl-meso-2,6-diaminopimeloyl-D-alanyl-D-alanine + UDP-N-acetyl-alpha-D-glucosamine <=> Undecaprenyl-diphospho-N-acetylmuramoyl-(N-acetylglucosamine)-L-alanyl-D-glutamyl-meso-2,6-diaminopimeloyl-D-alanyl-D-alanine + UDP (R05032, EC 2.4.1.227). Catalysed by UDP-N-acetylglucosamine--N-acetylmuramyl-(pentapeptide) pyrophosphoryl-undecaprenol N-acetylglucosamine transferase: B0E33_21220.
* UDP-N-acetyl-3-(1-carboxyvinyl)-D-glucosamine => UDP-N-acetylmuramate. UDP-N-acetylmuramate + NADP+ <=> UDP-N-acetyl-3-(1-carboxyvinyl)-D-glucosamine + NADPH + H+ (R03192, EC 1.3.1.98). Catalysed by UDP-N-acetylmuramate dehydrogenase: B0E33_21230.
* D-Alanine <=> D-Alanyl-D-alanine. ATP + 2 D-Alanine <=> ADP + Orthophosphate + D-Alanyl-D-alanine (R01150, EC 6.3.2.4). Catalysed by D-alanine-D-alanine ligase: B0E33_21235.
* trans,trans-Farnesyl diphosphate => di-trans,poly-cis-Undecaprenyl diphosphate. trans,trans-Farnesyl diphosphate + 8 Isopentenyl diphosphate <=> di-trans,poly-cis-Undecaprenyl diphosphate + 8 Diphosphate (R06447, EC 2.5.1.31). Catalysed by undecaprenyl diphosphate synthase: B0E33_25665.
* di-trans,poly-cis-Undecaprenyl diphosphate => di-trans,poly-cis-Undecaprenyl phosphate. di-trans,poly-cis-Undecaprenyl diphosphate + H2O <=> di-trans,poly-cis-Undecaprenyl phosphate + Orthophosphate (R05627, EC 3.6.1.27). Catalysed by undecaprenyl-diphosphatase: B0E33_04630.

## Other genes on the map
* B0E33_26355: D-alanine--D-alanine ligase
* B0E33_07575: glycosyl transferase [K03814; EC 2.4.99.28]
* B0E33_12985: monofunctional biosynthetic peptidoglycan transglycosylase [K03814; EC 2.4.99.28]
* B0E33_12000: penicillin-binding protein [K05366; EC 2.4.99.28, 3.4.16.4]
* B0E33_23855: penicillin-binding protein [K05366; EC 2.4.99.28, 3.4.16.4]
* B0E33_25340: penicillin-binding protein [K05366; EC 2.4.99.28, 3.4.16.4]
* B0E33_01990: penicillin-binding protein 1C [K05367; EC 2.4.99.28]
* B0E33_21215: cell division protein FtsW [K03588; EC 2.4.99.28]
* B0E33_21190: cell division protein [K03587; EC 3.4.16.4]
* B0E33_25105: peptidase S11 [K07258; EC 3.4.16.4]
* B0E33_26395: D-alanyl-D-alanine carboxypeptidase [K07258; EC 3.4.16.4]

The pathway described above: Peptidoglycan biosynthesis - Roseibium algicola
KEGG pathway lagg00550
Class: Metabolism > Glycan biosynthesis and metabolism

Peptidoglycan is a macromolecule made of long aminosugar strands cross-linked by short peptides. It forms the cell wall in bacteria surrounding the cytoplasmic membrane. The glycan strands are typically comprised of repeating N-acetylglucosamine (GlcNAc) and N-acetylmuramic acid (MurNAc) disaccharides. Each MurNAc is linked to a peptide of three to five amino acid residues. Disaccharide subunits are first assembled on the cytoplasmic side of the bacterial membrane on a polyisoprenoid anchor (lipid I and II). Polymerization of disaccharide subunits by transglycosylases and cross-linking of glycan strands by transpeptidases occur on the other side of the membrane. Bacterial cell wall biosynthesis inhibitors form a major class of antibiotics.
